# Solyc12g044880.2
Organism: Solanum lycopersicum

Receptors in cell-cell communication lists:
HT1: listed by PlantPhoneDB; from orthologs
K4BE88: listed by PlantPhoneDB; from orthologs
K4BNZ9: listed by PlantPhoneDB; from orthologs